Fructose and mannose metabolism in Dactylosporangium aurantiacum NRRL B 8018
Subsystem of EMBL GEMs Dactylosporangium aurantiacum NRRL B 8018, a genome-scale metabolic model of Dactylosporangium aurantiacum NRRL B 8018. It holds 4 reactions and 5 genes.
The model file names no subsystems; reactions are grouped by the subsystem or pathway that their identifiers have in BiGG, VMH, KEGG or MetaCyc, so a group may be only a fragment of its pathway.

- D-Fructose 1-phosphate ⇌ Dihydroxyacetone phosphate + D-Glyceraldehyde in the cytosol. D Fructose 1 phosphate D glyceraldehyde 3 phosphate lyase (EC 4.1.2.13), encoded by WP_033367188.1.
- GTP + H+ + D-Mannose 1-phosphate → GDP-D-mannose + Diphosphate in the cytosol. Mannose 1 phosphate guanylyltransferase (EC 2.7.7.13), encoded by WP_033361954.1 or WP_033362122.1.
- H+ [extracellular space] + L-Rhamnose [extracellular space] → H+ [cytosol] + L-Rhamnose [cytosol]. L-rhamnose transport via proton symport, no gene assigned.
- Nicotinamide adenine dinucleotide + D-Sorbitol → D-Fructose + H+ + Nicotinamide adenine dinucleotide - reduced in the cytosol. D sorbitol dehydrogenase  D fructose producing (EC 1.1.1.15), encoded by WP_033364258.1 or WP_033366985.1.